Pathway: Novobiocin biosynthesis - Methanococcoides mangrovi FTZ1
KEGG pathway mmap00401
Organism: Methanococcoides mangrovi FTZ1
Genes are placed on KEGG's reference pathway by orthology. The organism may not use every step.
Only part of this genome's gene assignments is listed here.
Class: Metabolism > Biosynthesis of other secondary metabolites

## Reactions
  L-Tyrosine <=> 3-(4-Hydroxyphenyl)pyruvate. L-Tyrosine + 2-Oxoglutarate <=> 3-(4-Hydroxyphenyl)pyruvate + L-Glutamate (R00734, EC 2.6.1.9). Catalysed by histidinol-phosphate aminotransferase: hisC (ACR3I3_00990).
